# Cyanoamino acid metabolism - Rubrobacter tropicus
KEGG pathway rub00460
Organism: Rubrobacter tropicus (Prokaryotes > Bacteria > Actinomycetota > Rubrobacter)
Projected from a reference pathway through KEGG orthologs, so not all of it need apply to this organism.
Class: Metabolism > Metabolism of other amino acids

[Reactions]
- Formamide => Ammonia. Formamide + H2O <=> Formate + Ammonia (R00524, EC 3.5.1.49). Catalysed by formamidase: GBA63_04025.
- L-Asparagine => L-Aspartate. L-Asparagine + H2O <=> L-Aspartate + Ammonia (R00485, EC 3.5.1.1). Catalysed by L-asparaginase: GBA63_03915.
- 3-Cyano-L-alanine => gamma-Glutamyl-beta-cyanoalanine. 3-Cyano-L-alanine + L-Glutamate <=> gamma-Glutamyl-beta-cyanoalanine + H2O (R03970, EC 2.3.2.2). Catalysed by gamma-glutamyltranspeptidase / glutathione hydrolase: ggt (GBA63_00975), GBA63_09425, GBA63_15930.
- 3-Aminopropiononitrile => gamma-Glutamyl-beta-aminopropiononitrile. 3-Aminopropiononitrile + L-Glutamate <=> gamma-Glutamyl-beta-aminopropiononitrile + H2O (R03971, EC 2.3.2.2). Catalysed by gamma-glutamyltranspeptidase / glutathione hydrolase: ggt, GBA63_09425, GBA63_15930.
- Dhurrin => (S)-4-Hydroxymandelonitrile. Dhurrin + H2O <=> (S)-4-Hydroxymandelonitrile + beta-D-Glucose (R10035, EC 3.2.1.21). Catalysed by beta-glucosidase: GBA63_13125.
- Glycine <=> L-Serine. 5,10-Methylenetetrahydrofolate + Glycine + H2O <=> Tetrahydrofolate + L-Serine (R00945, EC 2.1.2.1). Catalysed by glycine hydroxymethyltransferase: GBA63_11630.
- Prunasin => Mandelonitrile. Prunasin + H2O <=> Mandelonitrile + D-Glucose (R02558, EC 3.2.1.21). Catalysed by beta-glucosidase: GBA63_13125.
- Amygdalin => Prunasin. Prunasin + D-Glucose <=> Amygdalin + H2O (R02985, EC 3.2.1.21). Catalysed by beta-glucosidase: GBA63_13125.
- Lotaustralin => (2R)-2-Hydroxy-2-methylbutanenitrile. Lotaustralin + H2O <=> (2R)-2-Hydroxy-2-methylbutanenitrile + beta-D-Glucose (R10039, EC 3.2.1.21). Catalysed by beta-glucosidase: GBA63_13125.
- Linamarin => Acetone cyanohydrin. Linamarin + H2O <=> Acetone cyanohydrin + beta-D-Glucose (R10040, EC 3.2.1.21). Catalysed by beta-glucosidase: GBA63_13125.
